Organism: Daucus carota
Source: MapMan bin assignment (PLAZA 5.0)

Genes assigned to this bin (5):
DCAR_019701, DCAR_018416, DCAR_012798, DCAR_002742, DCAR_021099

MapMan bin: Phytohormone action > gibberellin > perception and signal transduction > substrate adaptor of SCF ubiquitin ligase (SLY)
Identifier: 11.6.2.3
Parent bin: Phytohormone action > gibberellin > perception and signal transduction
